Organism: Actinacidiphila glaucinigra. Proteins placed by automatic annotation (unreviewed entries).

Sub-pathway: (S)-ureidoglycolate from allantoate (aminidohydrolase route)
Step 1 of 1: allantoicase (EC 3.5.3.4). Genes: alc (SAMN05216252_103158, A0A239BSP2)
  allantoate + H2O = (S)-ureidoglycolate + urea [RHEA:11016]

Pathway: (S)-allantoin degradation (nitrogen metabolism) in Actinacidiphila glaucinigra.
